A KEGG organism pathway
Organism: Macaca mulatta (rhesus monkey) (Eukaryotes > Animals > Mammals > Primates)
Projected from a reference pathway through KEGG orthologs, so not all of it need apply to this organism.

Reaction sequence 1:
(1) Lactosylceramide => Globotriaosylceramide. UDP-D-galactose + Lactosylceramide <=> UDP + Globotriaosylceramide (R05960, EC 2.4.1.228). Catalysed by lactosylceramide 4-alpha-galactosyltransferase: A4GALT (710998).
(2) Globotriaosylceramide => Globoside. UDP-N-acetyl-D-galactosamine + Globotriaosylceramide <=> UDP + Globoside (R05962, EC 2.4.1.79). Catalysed by galactosylgalactosylglucosylceramide beta-D-acetylgalactosaminyltransferase: B3GALNT1 (703939).

Further reactions:
Lactosylceramide => iGb3-Cer. UDP-D-galactose + Lactosylceramide <=> UDP + iGb3-Cer (R11320, EC 2.4.1.87). Catalysed by alpha-1,3-galactosyltransferase 2: A3GALT2 (711045).
iGb3-Cer => iGb4-Cer. UDP-N-acetyl-D-galactosamine + iGb3-Cer <=> UDP + iGb4-Cer (R11321, EC 2.4.1.79). Catalysed by galactosylgalactosylglucosylceramide beta-D-acetylgalactosaminyltransferase: B3GALNT1.
iGb4-Cer => (Gal)2 (GalNAc)2 (Glc)1 (Cer)1. UDP-N-acetyl-D-galactosamine + iGb4-Cer <=> UDP + G02977 (R11322, EC 2.4.1.88). Catalysed by globoside alpha-N-acetylgalactosaminyltransferase: GBGT1 (106993582).
Globotriaosylceramide => Lactosylceramide. H2O + Globotriaosylceramide <=> D-Galactose + Lactosylceramide (R05961, EC 3.2.1.22). Catalysed by alpha-galactosidase: GLA (703129).
Globoside => Globotriaosylceramide. H2O + Globoside <=> N-Acetyl-D-galactosamine + Globotriaosylceramide (R05963, EC 3.2.1.52). Catalysed by hexosaminidase: HEXA (698251), HEXB (704464).
Globoside => Galactosylgloboside. UDP-D-galactose + Globoside <=> UDP + Galactosylgloboside (R05964, EC 2.4.1.-). Catalysed by beta-1,3-galactosyltransferase 5: B3GALT5 (715466).
(Gal)4 (GalNAc)1 (Glc)1 (GlcNAc)1 (Cer)1 => (Gal)4 (GalNAc)1 (Glc)1 (GlcNAc)1 (LFuc)1 (Cer)1. GDP-L-fucose + G00103 <=> GDP + G00104 (R05904, EC 2.4.1.152). Catalysed by 4-galactosyl-N-acetylglucosaminide 3-alpha-L-fucosyltransferase: FUT9 (708361).
Galactosylgloboside => Monosialylgalactosylgloboside. CMP-N-acetylneuraminate + Galactosylgloboside <=> CMP + Monosialylgalactosylgloboside (R05967, EC 2.4.3.2). Catalysed by beta-galactoside alpha-2,3-sialyltransferase (sialyltransferase 4A): ST3GAL1 (698004); beta-galactoside alpha-2,3-sialyltransferase (sialyltransferase 4B): ST3GAL2 (709319).
Monosialylgalactosylgloboside => V3(NeuAc)2-Gb5Cer. Monosialylgalactosylgloboside + CMP-N-acetylneuraminate <=> V3(NeuAc)2-Gb5Cer + CMP (R13175, EC 2.4.3.8). Catalysed by alpha-N-acetylneuraminate alpha-2,8-sialyltransferase (sialyltransferase 8A): ST8SIA1 (706707).
Galactosylgloboside => Globo-H. GDP-L-fucose + Galactosylgloboside <=> GDP + Globo-H (R05968, EC 2.4.1.69). Catalysed by galactoside 2-L-fucosyltransferase 1/2: FUT1 (718252), FUT2B (718794), FUT2 (722582).
Globo-H => Globo-A. Globo-H + UDP-N-acetyl-D-galactosamine <=> Globo-A + UDP (R13171, EC 2.4.1.40). Catalysed by histo-blood group ABO system transferase: ABO (722252).
Globo-H => Globo-B. Globo-H + UDP-D-galactose <=> Globo-B + UDP (R13172, EC 2.4.1.37). Catalysed by histo-blood group ABO system transferase: ABO.
Globoside => Forssman antigen. UDP-N-acetyl-D-galactosamine + Globoside <=> UDP + Forssman antigen (R05965, EC 2.4.1.88). Catalysed by globoside alpha-N-acetylgalactosaminyltransferase: GBGT1.
Forssman antigen => Globoside. H2O + Forssman antigen <=> N-Acetyl-D-galactosamine + Globoside (R05966, EC 3.2.1.49). Catalysed by alpha-N-acetylgalactosaminidase: NAGA (713068).
Globoside => IV4-alpha-Gal-Gb4Cer. UDP-D-galactose + Globoside <=> UDP + IV4-alpha-Gal-Gb4Cer (R11376, EC 2.4.1.228). Catalysed by lactosylceramide 4-alpha-galactosyltransferase: A4GALT.
IV4-alpha-Gal-Gb4Cer => NORint. UDP-N-acetyl-D-galactosamine + IV4-alpha-Gal-Gb4Cer <=> UDP + NORint (R11379, EC 2.4.1.79). Catalysed by galactosylgalactosylglucosylceramide beta-D-acetylgalactosaminyltransferase: B3GALNT1.
NORint => NOR2 antigen. UDP-D-galactose + NORint <=> UDP + NOR2 antigen (R11377, EC 2.4.1.228). Catalysed by lactosylceramide 4-alpha-galactosyltransferase: A4GALT.

Compounds on the reference map, across all species:
Lactosylceramide; Globotriaosylceramide; Globoside; Forssman antigen; IV3GalNAcb-Gb4Cer; Galactosylgloboside; Monosialylgalactosylgloboside; Globo-H; V3(NeuAc)2-Gb5Cer; (Gal)3 (GalNAc)1 (Glc)1 (Neu5Ac)2 (Cer)1; (Gal)3 (GalNAc)1 (Glc)1 (GlcNAc)1 (Cer)1; (Gal)4 (GalNAc)1 (Glc)1 (GlcNAc)1 (Cer)1; (Gal)4 (GalNAc)1 (Glc)1 (GlcNAc)1 (LFuc)1 (Cer)1; GalGb3Cer; (Gal)4 (Glc)1 (Cer)1; (Gal)5 (Glc)1 (Cer)1; Disialosylglobopentaosylceramide; iGb4-Cer; iGb3-Cer; Globo-A; (Gal)2 (GalNAc)2 (Glc)1 (Cer)1; IV4-alpha-Gal-Gb4Cer; NORint; NOR2 antigen; Globo-B

This pathway is Glycosphingolipid biosynthesis - globo and isoglobo series - Macaca mulatta (rhesus monkey).
KEGG pathway mcc00603
Class: Metabolism > Glycan biosynthesis and metabolism

Modules complete in this genome:
Glycosphingolipid biosynthesis, globo-series, LacCer => Gb4Cer (M00068)

Related pathways:
Sphingolipid metabolism

References:
Saito S et al. Human alpha2,3-sialyltransferase (ST3Gal II) is a stage-specific embryonic antigen-4 synthase. J Biol Chem 278:26474-9 (2003) doi:10.1074/jbc.M213223200
Zhou D et al. The beta 1,3-galactosyltransferase beta 3GalT-V is a stage-specific embryonic antigen-3 (SSEA-3) synthase. J Biol Chem 275:22631-4 (2000) doi:10.1074/jbc.C000263200
Kojima Y et al. Molecular cloning of globotriaosylceramide/CD77 synthase, aglycosyltransferase that initiates the synthesis of globo seriesglycosphingolipids. J Biol Chem 275:15152-6 (2000) doi:10.1074/jbc.M909620199
Keusch JJ et al. Cloning of Gb3 synthase, the key enzyme in globo-series glycosphingolipidsynthesis, predicts a family of alpha 1, 4-glycosyltransferases conservedin plants, insects, and mammals. J Biol Chem 275:25315-21 (2000) doi:10.1074/jbc.M002630200
Keusch JJ et al. Expression cloning of a new member of the ABO blood group glycosyltransferases, iGb3 synthase, that directs the synthesis of isoglobo-glycosphingolipids. J Biol Chem 275:25308-14 (2000) doi:10.1074/jbc.M002629200
